Protoheme biosynthesis in Epilithonimonas bovis DSM 19482

Class: Porphyrin-containing compound metabolism. Proteins placed by automatic annotation (unreviewed entries).

Sub-pathway: protoheme from protoporphyrin-IX
Step 1 of 1: protoporphyrin ferrochelatase (EC 4.98.1.1); coproporphyrin ferrochelatase (EC 4.99.1.9). Genes: hemH (SAMN05660493_01769, A0A1U7PYJ9)
  heme b + 2 H(+) = protoporphyrin IX + Fe(2+) [RHEA:22584]
  Fe-coproporphyrin III + 2 H(+) = coproporphyrin III + Fe(2+) [RHEA:49572]
